Pathway: Cysteine and methionine metabolism - Brevundimonas vesicularis
KEGG pathway bvc00270
Organism: Brevundimonas vesicularis (Prokaryotes > Bacteria > Alphaproteobacteria > Brevundimonas)
Projected from a reference pathway through KEGG orthologs, so not all of it need apply to this organism.
Class: Metabolism > Amino acid metabolism

Cysteine and methionine are sulfur-containing amino acids. Cysteine is synthesized from serine through different pathways in different organism groups. In bacteria and plants, cysteine is converted from serine (via acetylserine) by transfer of hydrogen sulfide. In animals, methionine-derived homocysteine is used as sulfur source and its condensation product with serine (cystathionine) is converted to cysteine. Cysteine is metabolized to pyruvate in multiple routes. Methionine is an essential amino acid, which animals cannot synthesize. In bacteria and plants, methionine is synthesized from aspartate. S-Adenosylmethionine (SAM), synthesized from methionine and ATP, is a methyl group donor in many important transfer reactions including DNA methylation for regulation of gene expression. SAM may also be used to regenerate methionine in the methionine salvage pathway.

Methionine biosynthesis, aspartate => homoserine => methionine (module M00017, complete in this genome)
Step 1: L-Aspartate => 4-Phospho-L-aspartate. ATP + L-Aspartate <=> ADP + 4-Phospho-L-aspartate (R00480, EC 2.7.2.4). Catalysed by aspartate kinase: CEP68_09755.
Step 2: 4-Phospho-L-aspartate => L-Aspartate 4-semialdehyde. L-Aspartate 4-semialdehyde + Orthophosphate + NADP+ <=> 4-Phospho-L-aspartate + NADPH + H+ (R02291, EC 1.2.1.11). Catalysed by aspartate-semialdehyde dehydrogenase: CEP68_06495, CEP68_06820.
Step 3: L-Aspartate 4-semialdehyde <=> L-Homoserine. L-Homoserine + NAD+ <=> L-Aspartate 4-semialdehyde + NADH + H+ (R01773, EC 1.1.1.3). Catalysed by homoserine dehydrogenase: CEP68_11425. Alternatively: L-Homoserine + NADP+ <=> L-Aspartate 4-semialdehyde + NADPH + H+ (R01775, EC 1.1.1.3). Catalysed by homoserine dehydrogenase: CEP68_11425.
Step 4: L-Homoserine <=> O-Succinyl-L-homoserine. Succinyl-CoA + L-Homoserine <=> CoA + O-Succinyl-L-homoserine (R01777, EC 2.3.1.46). Catalysed by homoserine O-acetyltransferase/O-succinyltransferase: CEP68_11420.
Step 5: O-Succinyl-L-homoserine => L-Cystathionine. O-Succinyl-L-homoserine + L-Cysteine <=> L-Cystathionine + Succinate (R03260, EC 2.5.1.48). Catalysed by cystathionine gamma-synthase: metB (CEP68_11415).
Step 6: From the product of step 3: L-Homoserine => O-Phospho-L-homoserine. Reaction R01771. No gene is listed for this step.
Step 7: O-Phospho-L-homoserine => L-Cystathionine. Reaction R13363. No gene is listed for this step.
Step 8: L-Cystathionine => L-Homocysteine. L-Cystathionine + H2O <=> L-Homocysteine + Ammonia + Pyruvate (R01286, EC 4.4.1.13). Catalysed by cysteine-S-conjugate beta-lyase: metC (CEP68_16660).
Step 9: L-Homocysteine => L-Methionine. 5-Methyltetrahydrofolate + L-Homocysteine <=> Tetrahydrofolate + L-Methionine (R00946, EC 2.1.1.13). Catalysed by 5-methyltetrahydrofolate--homocysteine methyltransferase: CEP68_15160, CEP68_15165. Alternatively: 5-Methyltetrahydropteroyltri-L-glutamate + L-Homocysteine <=> Tetrahydropteroyltri-L-glutamate + L-Methionine (R04405, EC 2.1.1.14). Catalysed by 5-methyltetrahydropteroyltriglutamate--homocysteine methyltransferase: CEP68_12715.

Methionine degradation (module M00035, complete in this genome)
Step 1: L-Methionine => S-Adenosyl-L-methionine. Orthophosphate + Diphosphate + S-Adenosyl-L-methionine <=> ATP + L-Methionine + H2O (R00177, EC 2.5.1.6). Catalysed by S-adenosylmethionine synthetase: CEP68_10695.
Step 2: S-Adenosyl-L-methionine => S-Adenosyl-L-homocysteine. S-Adenosyl-L-methionine + DNA cytosine <=> S-Adenosyl-L-homocysteine + 5-Methylcytosine in DNA (R04858, EC 2.1.1.37). Catalysed by DNA (cytosine-5)-methyltransferase 1: CEP68_09655.
Step 3: S-Adenosyl-L-homocysteine => L-Homocysteine. S-Adenosyl-L-homocysteine + H2O <=> Adenosine + L-Homocysteine (R00192, EC 3.13.2.1). Catalysed by adenosylhomocysteinase: CEP68_06020.
Step 4: L-Serine + L-Homocysteine => L-Cystathionine. L-Serine + L-Homocysteine <=> L-Cystathionine + H2O (R01290, EC 4.2.1.22). Catalysed by cystathionine beta-synthase: CEP68_14300.

Cysteine biosynthesis, serine => cysteine (module M00021, complete in this genome)
Step 1: L-Serine <=> O-Acetyl-L-serine. L-Serine + Acetyl-CoA <=> O-Acetyl-L-serine + CoA (R00586, EC 2.3.1.30). Catalysed by serine O-acetyltransferase: cysE (CEP68_14395).
Step 2: O-Acetyl-L-serine + Hydrogen sulfide => L-Cysteine. O-Acetyl-L-serine + Hydrogen sulfide <=> L-Cysteine + Acetate (R00897, EC 2.5.1.47). Catalysed by cysteine synthase: CEP68_03200, cysK (CEP68_11970).

Further reactions
  5'-Methylthioadenosine => 5-Methylthio-D-ribose. 5'-Methylthioadenosine + H2O <=> Adenine + 5-Methylthio-D-ribose (R01401, EC 3.2.2.9). Catalysed by adenosylhomocysteine nucleosidase: CEP68_01880.
  5'-Methylthioadenosine => S-Methyl-5-thio-D-ribose 1-phosphate. 5'-Methylthioadenosine + Orthophosphate <=> Adenine + S-Methyl-5-thio-D-ribose 1-phosphate (R01402, EC 2.4.2.28). Catalysed by purine-nucleoside/S-methyl-5'-thioadenosine phosphorylase / adenosine deaminase: pgeF (CEP68_03415).
  S-Adenosyl-L-homocysteine => S-Ribosyl-L-homocysteine. S-Adenosyl-L-homocysteine + H2O <=> S-Ribosyl-L-homocysteine + Adenine (R00194, EC 3.2.2.9). Catalysed by adenosylhomocysteine nucleosidase: CEP68_01880.
  L-Cystathionine <=> L-Cysteine. L-Cystathionine + H2O <=> L-Cysteine + Ammonia + 2-Oxobutanoate (R01001, EC 4.4.1.1). Catalysed by cystathionine gamma-lyase: CEP68_14305.
  L-Homoserine => O-Acetyl-L-homoserine. Acetyl-CoA + L-Homoserine <=> CoA + O-Acetyl-L-homoserine (R01776, EC 2.3.1.31). Catalysed by homoserine O-acetyltransferase/O-succinyltransferase: CEP68_11420.
  O-Acetyl-L-homoserine => L-Homocysteine. O-Acetyl-L-homoserine + Thiosulfate + Thioredoxin + H+ <=> L-Homocysteine + Sulfite + Thioredoxin disulfide + Acetate (R02026). Catalysed by cystathionine gamma-synthase: metB.
  O-Acetyl-L-homoserine => L-Cystathionine. O-Acetyl-L-homoserine + L-Cysteine <=> L-Cystathionine + Acetate (R03217, EC 2.5.1.48). Catalysed by cystathionine gamma-synthase: metB.
  O-Succinyl-L-homoserine => 2-Oxobutanoate. O-Succinyl-L-homoserine + H2O <=> 2-Oxobutanoate + Succinate + Ammonia (R00999, EC 2.5.1.48). Catalysed by cystathionine gamma-synthase: metB.
  2-Oxobutanoate <=> (S)-2-Aminobutanoate. (S)-2-Aminobutanoate + 2-Oxoglutarate <=> 2-Oxobutanoate + L-Glutamate (R10991, EC 2.6.1.42). Catalysed by branched-chain amino acid aminotransferase: CEP68_03370.
  (S)-2-Aminobutanoate => gamma-L-Glutamyl-L-2-aminobutyrate. ATP + L-Glutamate + (S)-2-Aminobutanoate <=> ADP + Orthophosphate + gamma-L-Glutamyl-L-2-aminobutyrate (R10993, EC 6.3.2.2). Catalysed by glutamate---cysteine ligase: CEP68_11745.
  gamma-L-Glutamyl-L-2-aminobutyrate => Ophthalmate. ATP + gamma-L-Glutamyl-L-2-aminobutyrate + Glycine <=> ADP + Orthophosphate + Ophthalmate (R10994, EC 6.3.2.3). Catalysed by glutathione synthase: CEP68_09420.
  O-Succinyl-L-homoserine => L-Homocysteine. O-Succinyl-L-homoserine + Hydrogen sulfide <=> L-Homocysteine + Succinate (R01288, EC 2.5.1.48). Catalysed by cystathionine gamma-synthase: metB.
  L-Cysteine <=> Pyruvate. L-Cysteine + H2O <=> Hydrogen sulfide + Pyruvate + Ammonia (R00782, EC 4.4.1.1, 4.4.1.13). Catalysed by cystathionine gamma-lyase: CEP68_14305; cysteine-S-conjugate beta-lyase: metC.
  3-Sulfino-L-alanine => 3-Sulfinylpyruvate. 3-Sulfino-L-alanine + 2-Oxoglutarate <=> 3-Sulfinylpyruvate + L-Glutamate (R02619, EC 2.6.1.1). Catalysed by aspartate aminotransferase: CEP68_15930.
  Mercaptopyruvate => Pyruvate. Mercaptopyruvate + Thioredoxin <=> Hydrogen sulfide + Pyruvate + Thioredoxin disulfide (R03105, EC 2.8.1.2). Catalysed by thiosulfate/3-mercaptopyruvate sulfurtransferase: CEP68_16675.
  L-Cysteine <=> Mercaptopyruvate. L-Cysteine + 2-Oxoglutarate <=> Mercaptopyruvate + Glutamate (R00896, EC 2.6.1.1). Catalysed by aspartate aminotransferase: CEP68_15930.
  L-Cysteate <=> 3-Sulfopyruvate. L-Cysteate + 2-Oxoglutarate <=> 3-Sulfopyruvate + L-Glutamate (R02433, EC 2.6.1.1). Catalysed by aspartate aminotransferase: CEP68_15930.
  L-Cysteate => HSO3- + Pyruvate. L-Cysteate + H2O <=> Pyruvate + HSO3- + Ammonia (R07634, EC 4.4.1.25). Catalysed by L-cysteate sulfo-lyase: CEP68_11000.
  L-Cystine => Thiocysteine. L-Cystine + H2O <=> Pyruvate + Ammonia + Thiocysteine (R02408, EC 4.4.1.1, 4.4.1.13). Catalysed by cystathionine gamma-lyase: CEP68_14305; cysteine-S-conjugate beta-lyase: metC.
  O-Phospho-L-serine <=> 3-Phosphonooxypyruvate. O-Phospho-L-serine + 2-Oxoglutarate <=> 3-Phosphonooxypyruvate + L-Glutamate (R04173, EC 2.6.1.52). Catalysed by phosphoserine aminotransferase: CEP68_12175.
  3-Phosphonooxypyruvate <=> 3-Phospho-D-glycerate. 3-Phospho-D-glycerate + NAD+ <=> 3-Phosphonooxypyruvate + NADH + H+ (R01513, EC 1.1.1.95). Catalysed by D-3-phosphoglycerate dehydrogenase / 2-oxoglutarate reductase: CEP68_13665.
  O-Phospho-L-serine => L-Cysteine. O-Phospho-L-serine + Hydrogen sulfide <=> L-Cysteine + Orthophosphate (R07274, EC 2.5.1.47). Catalysed by cysteine synthase: CEP68_03200, cysK.
  L-Methionine S-oxide => L-Methionine. L-Methionine + Thioredoxin disulfide + H2O <=> L-Methionine S-oxide + Thioredoxin (R02025, EC 1.8.4.14). Catalysed by L-methionine (R)-S-oxide reductase: CEP68_03740.
  (2R)-3-Sulfolactate <=> 3-Sulfopyruvate. (2R)-3-Sulfolactate + NAD+ <=> 3-Sulfopyruvate + NADH + H+ (R07136, EC 1.1.1.37). Catalysed by malate dehydrogenase: mdh (CEP68_06805).
  D-Cysteate + H2O <=> Pyruvate + HSO3- + Ammonia (R13759). Catalysed by L-cysteate sulfo-lyase: CEP68_11000.

Compounds on the reference map, across all species
S-Adenosyl-L-methionine; S-Adenosyl-L-homocysteine; Pyruvate; L-Alanine; L-Aspartate; Glutathione; Sulfate; L-Serine; L-Methionine; Sulfite; L-Cysteine; 2-Oxobutanoate; L-Homocysteine; 5'-Methylthioadenosine; 3-Phospho-D-glycerate; L-Homoserine; Hydrogen sulfide; Methanethiol; L-Aspartate 4-semialdehyde; L-Cystine; L-Cysteate; 3-Sulfino-L-alanine; D-Cysteine; Mercaptopyruvate; O-Acetyl-L-serine; O-Phospho-L-serine; O-Acetyl-L-homoserine; O-Phospho-L-homoserine; O-Succinyl-L-homoserine; S-Adenosylmethioninamine; 4-Methylthio-2-oxobutanoic acid; 1-Aminocyclopropane-1-carboxylate; L-Homocystine; Thiocysteine; Dehydroalanine; L-Cystathionine; (S)-2-Aminobutanoate; L-Methionine S-oxide; 4-Phospho-L-aspartate; 5-Methylthio-D-ribose; N-Formylmethionine; 3-Phosphonooxypyruvate; S-Inosyl-L-homocysteine; S-Ribosyl-L-homocysteine; S-Methyl-5-thio-D-ribose 1-phosphate; S-Methyl-5-thio-D-ribulose 1-phosphate; Nicotianamine; Aminoacyl-L-methionine; S-Glutathionyl-L-cysteine; 3-Sulfinylpyruvate; 3-Sulfopyruvate; 3-Mercaptolactate; S-Sulfo-L-cysteine; Ethylene; 3-(Methylthio)propanoate; Sulfur dioxide; 1-Deoxy-D-xylulose 5-phosphate; HSO3-; (S)-3-Sulfolactate; (2R)-3-Sulfolactate; 1,2-Dihydroxy-5-(methylthio)pent-1-en-3-one; 2,3-Diketo-5-methylthiopentyl-1-phosphate; 2-Hydroxy-3-keto-5-methylthiopentenyl-1-phosphate; N-Acyl-L-homoserine lactone; 5'-S-Methyl-5'-thioinosine; gamma-L-Glutamyl-L-2-aminobutyrate; Ophthalmate; S-Methyl-1-thio-D-xylulose 5-phosphate

Modules complete in this genome
  Cysteine biosynthesis, serine => cysteine (M00021)
  Methionine degradation (M00035)
  Cysteine biosynthesis, homocysteine + serine => cysteine (M00338)
  Methionine biosynthesis, aspartate => homoserine => methionine (M00017)

Related pathways
  Glycolysis / Gluconeogenesis; Alanine, aspartate and glutamate metabolism; Glycine, serine and threonine metabolism; Valine, leucine and isoleucine biosynthesis; Taurine and hypotaurine metabolism; Glutathione metabolism; Pyruvate metabolism; Propanoate metabolism; Pantothenate and CoA biosynthesis; Terpenoid backbone biosynthesis; Sulfur metabolism
